A KEGG organism pathway
Organism: Sulfuritalea hydrogenivorans (Prokaryotes > Bacteria > Betaproteobacteria > Sulfuritalea)
The steps and any description are KEGG's general ones. This genome's genes are matched to them by orthology.

[Interactions and regulation (reference wiring, genes placed by orthology)]
  beta-Lactam antibiotics inhibits SUTH_00584 [mrcA], SUTH_00236 [mrdA], SUTH_03079 [ftsI] and the complex of SUTH_03616 [acrB] + SUTH_03617 [acrA] + SUTH_03396 [tolC]/SUTH_03615 [oprM]/SUTH_00946 [oprM].
  beta-Lactam antibiotics indirectly activates SUTH_03498 [ampG].
  SUTH_03498 [ampG] indirectly activates SUTH_02181 [nagZ].

[Genes]
  SUTH_03498: AmpG-related permease [K08218]
  SUTH_02181: beta-hexosaminidase [K01207; EC 3.2.1.52]
  SUTH_03617: RND family efflux transporter MFP subunit [K03585]
  SUTH_03616: hydrophobe/amphiphile efflux-1 (HAE1) family transporter [K18138]
  SUTH_03615: NodT family RND efflux system outer membrane lipoprotein [K18139]
  SUTH_00946: NodT family RND efflux system outer membrane lipoprotein [K18139]
  SUTH_03396: TolC family type I secretion outer membrane protein [K12340]
  SUTH_00584: penicillin-binding protein [K05366; EC 2.4.99.28, 3.4.16.4]
  SUTH_00236: peptidoglycan glycosyltransferase [K05515; EC 3.4.16.4]
  SUTH_03079: cell division protein FtsI/penicillin-binding protein 2 [K03587; EC 3.4.16.4]

Name of this pathway: beta-Lactam resistance - Sulfuritalea hydrogenivorans
KEGG pathway shd01501
Class: Human Diseases > Drug resistance: antimicrobial
